A KEGG organism pathway
Organism: Thalassotalea nanhaiensis (Prokaryotes > Bacteria > other Gammaproteobacteria > Thalassotalea)
Projected from a reference pathway through KEGG orthologs, so not all of it need apply to this organism.
Only part of this genome's gene assignments is listed here.

Reactions:
UDP-N-acetyl-D-glucosamine + di-trans,poly-cis-Undecaprenyl phosphate => N-Acetyl-alpha-D-glucosaminyl-diphospho-ditrans,octacis-undecaprenol. UDP-N-acetyl-D-glucosamine + di-trans,poly-cis-Undecaprenyl phosphate <=> N-Acetyl-alpha-D-glucosaminyl-diphospho-ditrans,octacis-undecaprenol + UMP (R12859, EC 2.7.8.33). Catalysed by UDP-GlcNAc:undecaprenyl-phosphate/decaprenyl-phosphate GlcNAc-1-phosphate transferase: wecA (RI845_05215), wecA (RI845_05225).

The pathway described above: Teichoic acid biosynthesis - Thalassotalea nanhaiensis
KEGG pathway tnn00552
Class: Metabolism > Glycan biosynthesis and metabolism
